A KEGG organism pathway
Organism: Acidithiobacillus sibiricus A1 (Prokaryotes > Bacteria > other Pseudomonadota > Acidithiobacillales)
Projected from a reference pathway through KEGG orthologs, so not all of it need apply to this organism.
Only part of this genome's gene assignments is listed here.

Reactions
- Glycine => Ammonia. Glycine + Tetrahydrofolate + NAD+ <=> 5,10-Methylenetetrahydrofolate + Ammonia + CO2 + NADH + H+ (R01221, EC 1.4.1.27). Catalysed by glycine cleavage system T protein (aminomethyltransferase): gcvT (R4T48_01725).
- Acetate => Acetyl-CoA. ATP + Acetate + CoA <=> AMP + Diphosphate + Acetyl-CoA (R00235, EC 6.2.1.1). Catalysed by acetyl-CoA synthetase: acs (R4T48_02160).

Name of this pathway: Glyoxylate and dicarboxylate metabolism - Acidithiobacillus sibiricus A1
KEGG pathway asib00630
Class: Metabolism > Carbohydrate metabolism
